A KEGG organism pathway
Organism: Nitrosococcus halophilus (Prokaryotes > Bacteria > other Gammaproteobacteria > Nitrosococcus)
Derived from the reference map by orthology, which does not show that the pathway is active here.

[Reactions]
  UDP-N-acetyl-alpha-D-glucosamine => UDP-N-acetyl-3-(1-carboxyvinyl)-D-glucosamine. Phosphoenolpyruvate + UDP-N-acetyl-alpha-D-glucosamine <=> UDP-N-acetyl-3-(1-carboxyvinyl)-D-glucosamine + Orthophosphate (R00660, EC 2.5.1.7). Catalysed by UDP-N-acetylglucosamine 1-carboxyvinyltransferase: Nhal_0349.
  UDP-N-acetyl-3-(1-carboxyvinyl)-D-glucosamine => UDP-N-acetylmuramate. UDP-N-acetylmuramate + NAD+ <=> UDP-N-acetyl-3-(1-carboxyvinyl)-D-glucosamine + NADH + H+ (R03191, EC 1.3.1.98). Catalysed by UDP-N-acetylmuramate dehydrogenase: Nhal_0492.
  UDP-N-acetylmuramate => UDP-N-acetylmuramoyl-L-alanine. ATP + UDP-N-acetylmuramate + L-Alanine <=> ADP + Orthophosphate + UDP-N-acetylmuramoyl-L-alanine (R03193, EC 6.3.2.8). Catalysed by UDP-N-acetylmuramate--alanine ligase: Nhal_0491.
  UDP-N-acetylmuramoyl-L-alanine => UDP-N-acetylmuramoyl-L-alanyl-D-glutamate. ATP + UDP-N-acetylmuramoyl-L-alanine + D-Glutamate <=> ADP + Orthophosphate + UDP-N-acetylmuramoyl-L-alanyl-D-glutamate (R02783, EC 6.3.2.9). Catalysed by UDP-N-acetylmuramoylalanine--D-glutamate ligase: Nhal_0488.
  UDP-N-acetylmuramoyl-L-alanyl-gamma-D-glutamyl-L-lysine + D-Alanyl-D-alanine => UDPMurNAc(oyl-L-Ala-D-gamma-Glu-L-Lys-D-Ala-D-Ala). ATP + UDP-N-acetylmuramoyl-L-alanyl-gamma-D-glutamyl-L-lysine + D-Alanyl-D-alanine <=> ADP + Orthophosphate + UDPMurNAc(oyl-L-Ala-D-gamma-Glu-L-Lys-D-Ala-D-Ala) (R04573, EC 6.3.2.10). Catalysed by UDP-N-acetylmuramoyl-tripeptide--D-alanyl-D-alanine ligase: Nhal_0486.
  UDPMurNAc(oyl-L-Ala-D-gamma-Glu-L-Lys-D-Ala-D-Ala) + di-trans,poly-cis-Undecaprenyl phosphate => MurAc(oyl-L-Ala-D-gamma-Glu-L-Lys-D-Ala-D-Ala)-diphospho-undecaprenol. UDPMurNAc(oyl-L-Ala-D-gamma-Glu-L-Lys-D-Ala-D-Ala) + di-trans,poly-cis-Undecaprenyl phosphate <=> UMP + MurAc(oyl-L-Ala-D-gamma-Glu-L-Lys-D-Ala-D-Ala)-diphospho-undecaprenol (R05629, EC 2.7.8.13). Catalysed by phospho-N-acetylmuramoyl-pentapeptide-transferase: Nhal_0487.
  MurAc(oyl-L-Ala-D-gamma-Glu-L-Lys-D-Ala-D-Ala)-diphospho-undecaprenol => Undecaprenyl-diphospho-N-acetylmuramoyl-(N-acetylglucosamine)-L-alanyl-gamma-D-glutamyl-L-lysyl-D-alanyl-D-alanine. MurAc(oyl-L-Ala-D-gamma-Glu-L-Lys-D-Ala-D-Ala)-diphospho-undecaprenol + UDP-N-acetyl-alpha-D-glucosamine <=> Undecaprenyl-diphospho-N-acetylmuramoyl-(N-acetylglucosamine)-L-alanyl-gamma-D-glutamyl-L-lysyl-D-alanyl-D-alanine + UDP (R05662, EC 2.4.1.227). Catalysed by UDP-N-acetylglucosamine--N-acetylmuramyl-(pentapeptide) pyrophosphoryl-undecaprenol N-acetylglucosamine transferase: Nhal_0490.
  UDP-N-acetylmuramoyl-L-alanyl-D-glutamate => UDP-N-acetylmuramoyl-L-alanyl-gamma-D-glutamyl-meso-2,6-diaminopimelate. ATP + UDP-N-acetylmuramoyl-L-alanyl-D-glutamate + meso-2,6-Diaminoheptanedioate <=> ADP + Orthophosphate + UDP-N-acetylmuramoyl-L-alanyl-gamma-D-glutamyl-meso-2,6-diaminopimelate (R02788, EC 6.3.2.13). Catalysed by UDP-N-acetylmuramoyl-L-alanyl-D-glutamate--2,6-diaminopimelate ligase: Nhal_0485.
  UDP-N-acetylmuramoyl-L-alanyl-gamma-D-glutamyl-meso-2,6-diaminopimelate + D-Alanyl-D-alanine => UDP-N-acetylmuramoyl-L-alanyl-D-glutamyl-6-carboxy-L-lysyl-D-alanyl-D-alanine. ATP + UDP-N-acetylmuramoyl-L-alanyl-gamma-D-glutamyl-meso-2,6-diaminopimelate + D-Alanyl-D-alanine <=> ADP + Orthophosphate + UDP-N-acetylmuramoyl-L-alanyl-D-glutamyl-6-carboxy-L-lysyl-D-alanyl-D-alanine (R04617, EC 6.3.2.10). Catalysed by UDP-N-acetylmuramoyl-tripeptide--D-alanyl-D-alanine ligase: Nhal_0486.
  UDP-N-acetylmuramoyl-L-alanyl-D-glutamyl-6-carboxy-L-lysyl-D-alanyl-D-alanine + di-trans,poly-cis-Undecaprenyl phosphate => Undecaprenyl-diphospho-N-acetylmuramoyl-L-alanyl-D-glutamyl-meso-2,6-diaminopimeloyl-D-alanyl-D-alanine. UDP-N-acetylmuramoyl-L-alanyl-D-glutamyl-6-carboxy-L-lysyl-D-alanyl-D-alanine + di-trans,poly-cis-Undecaprenyl phosphate <=> UMP + Undecaprenyl-diphospho-N-acetylmuramoyl-L-alanyl-D-glutamyl-meso-2,6-diaminopimeloyl-D-alanyl-D-alanine (R05630, EC 2.7.8.13). Catalysed by phospho-N-acetylmuramoyl-pentapeptide-transferase: Nhal_0487.
  Undecaprenyl-diphospho-N-acetylmuramoyl-L-alanyl-D-glutamyl-meso-2,6-diaminopimeloyl-D-alanyl-D-alanine => Undecaprenyl-diphospho-N-acetylmuramoyl-(N-acetylglucosamine)-L-alanyl-D-glutamyl-meso-2,6-diaminopimeloyl-D-alanyl-D-alanine. Undecaprenyl-diphospho-N-acetylmuramoyl-L-alanyl-D-glutamyl-meso-2,6-diaminopimeloyl-D-alanyl-D-alanine + UDP-N-acetyl-alpha-D-glucosamine <=> Undecaprenyl-diphospho-N-acetylmuramoyl-(N-acetylglucosamine)-L-alanyl-D-glutamyl-meso-2,6-diaminopimeloyl-D-alanyl-D-alanine + UDP (R05032, EC 2.4.1.227). Catalysed by UDP-N-acetylglucosamine--N-acetylmuramyl-(pentapeptide) pyrophosphoryl-undecaprenol N-acetylglucosamine transferase: Nhal_0490.
  UDP-N-acetyl-3-(1-carboxyvinyl)-D-glucosamine => UDP-N-acetylmuramate. UDP-N-acetylmuramate + NADP+ <=> UDP-N-acetyl-3-(1-carboxyvinyl)-D-glucosamine + NADPH + H+ (R03192, EC 1.3.1.98). Catalysed by UDP-N-acetylmuramate dehydrogenase: Nhal_0492.
  D-Alanine <=> D-Alanyl-D-alanine. ATP + 2 D-Alanine <=> ADP + Orthophosphate + D-Alanyl-D-alanine (R01150, EC 6.3.2.4). Catalysed by D-alanine-D-alanine ligase: Nhal_0493, Nhal_3587.
  trans,trans-Farnesyl diphosphate => di-trans,poly-cis-Undecaprenyl diphosphate. trans,trans-Farnesyl diphosphate + 8 Isopentenyl diphosphate <=> di-trans,poly-cis-Undecaprenyl diphosphate + 8 Diphosphate (R06447, EC 2.5.1.31). Catalysed by undecaprenyl diphosphate synthase: Nhal_2456.
  di-trans,poly-cis-Undecaprenyl diphosphate => di-trans,poly-cis-Undecaprenyl phosphate. di-trans,poly-cis-Undecaprenyl diphosphate + H2O <=> di-trans,poly-cis-Undecaprenyl phosphate + Orthophosphate (R05627, EC 3.6.1.27). Catalysed by undecaprenyl-diphosphatase: Nhal_3473; undecaprenyl-diphosphatase: Nhal_1179.

[Other genes on the map]
  Nhal_0484: Peptidoglycan glycosyltransferase [K03587; EC 3.4.16.4]
  Nhal_0489: cell division protein FtsW [K03588; EC 2.4.99.28]
  Nhal_0571: penicillin-binding protein 2 [K05515; EC 3.4.16.4]
  Nhal_0572: rod shape-determining protein RodA [K05837; EC 2.4.99.28]
  Nhal_0575: Beta-lactamase [K07258; EC 3.4.16.4]
  Nhal_3892: penicillin-binding protein, 1A family [K05366; EC 2.4.99.28, 3.4.16.4]

[Compounds on the reference map, across all species]
UDP-N-acetyl-alpha-D-glucosamine; D-Alanine; trans,trans-Farnesyl diphosphate; UDP-N-acetylmuramoyl-L-alanyl-D-glutamate; D-Alanyl-D-alanine; UDP-N-acetylmuramate; UDP-N-acetylmuramoyl-L-alanine; di-trans,poly-cis-Undecaprenyl diphosphate; UDP-N-acetyl-3-(1-carboxyvinyl)-D-glucosamine; UDPMurNAc(oyl-L-Ala-D-gamma-Glu-L-Lys-D-Ala-D-Ala); MurAc(oyl-L-Ala-D-gamma-Glu-L-Lys-D-Ala-D-Ala)-diphospho-undecaprenol; UDP-N-acetylmuramoyl-L-alanyl-gamma-D-glutamyl-meso-2,6-diaminopimelate; UDP-N-acetylmuramoyl-L-alanyl-D-glutamyl-6-carboxy-L-lysyl-D-alanyl-D-alanine; UDP-N-acetylmuramoyl-L-alanyl-gamma-D-glutamyl-L-lysine; Undecaprenyl-diphospho-N-acetylmuramoyl-(N-acetylglucosamine)-L-alanyl-gamma-D-glutamyl-L-lysyl-D-alanyl-D-alanine; Undecaprenyl-diphospho-N-acetylmuramoyl-(N-acetylglucosamine)-L-alanyl-D-isoglutaminyl-L-lysyl-D-alanyl-D-alanine; Undecaprenyl-diphospho-N-acetylmuramoyl-(N-acetylglucosamine)-L-alanyl-D-isoglutaminyl-L-lysyl-(glycyl)5-D-alanyl-D-alanine; Crosslinked peptidoglycan; Undecaprenyl-diphospho-N-acetylmuramoyl-L-alanyl-D-glutamyl-meso-2,6-diaminopimeloyl-D-alanyl-D-alanine; Undecaprenyl-diphospho-N-acetylmuramoyl-(N-acetylglucosamine)-L-alanyl-D-glutamyl-meso-2,6-diaminopimeloyl-D-alanyl-D-alanine; Undecaprenyl-diphospho-N-acetylmuramoyl-(N-acetylglucosamine)-L-alanyl-D-isoglutaminyl-L-lysyl-(glycyl)-D-alanyl-D-alanine; Undecaprenyl-diphospho-N-acetylmuramoyl-(N-acetylglucosamine)-L-alanyl-D-isoglutaminyl-L-lysyl-(glycyl)3-D-alanyl-D-alanine; Undecaprenyl-diphospho-N-acetylmuramoyl-(N-acetylglucosamine)-L-alanyl-gamma-D-glutamyl-L-lysyl-(L-alanyl-L-alanyl)-D-alanyl-D-alanine; Undecaprenyl-diphospho-N-acetylmuramoyl-(N-acetylglucosamine)-L-alanyl-gamma-D-glutamyl-L-lysyl-(L-alanyl)-D-alanyl-D-alanine; di-trans,poly-cis-Undecaprenyl phosphate; di-trans,poly-cis-Undecaprenol; UDP-N-acetyl-alpha-D-muramoyl-L-alanyl-L-glutamate

The pathway described above: Peptidoglycan biosynthesis - Nitrosococcus halophilus
KEGG pathway nhl00550
Class: Metabolism > Glycan biosynthesis and metabolism

Peptidoglycan is a macromolecule made of long aminosugar strands cross-linked by short peptides. It forms the cell wall in bacteria surrounding the cytoplasmic membrane. The glycan strands are typically comprised of repeating N-acetylglucosamine (GlcNAc) and N-acetylmuramic acid (MurNAc) disaccharides. Each MurNAc is linked to a peptide of three to five amino acid residues. Disaccharide subunits are first assembled on the cytoplasmic side of the bacterial membrane on a polyisoprenoid anchor (lipid I and II). Polymerization of disaccharide subunits by transglycosylases and cross-linking of glycan strands by transpeptidases occur on the other side of the membrane. Bacterial cell wall biosynthesis inhibitors form a major class of antibiotics.

[Related pathways]
  D-Amino acid metabolism; Amino sugar and nucleotide sugar metabolism; Terpenoid backbone biosynthesis
